Glycine, serine, alanine, and threonine metabolism in Clostridium acetobutylicum ATCC 824
Subsystem of AGORA2 Clostridium acetobutylicum ATCC 824, a genome-scale metabolic model of Clostridium acetobutylicum ATCC 824, version 2.01. It holds 13 reactions and 18 genes.

1. aspartate kinase, irreversible
   L-aspartate + ATP → 4-Phospho-L-aspartate + ADP  (cytosol)
   Genes: 272562.8.2016.peg or 272562.8.465.peg

2. aspartate-semialdehyde dehydrogenase, EC 1.2.1.11
   L-Aspartate 4-semialdehyde + NADP+ + phosphate ⇌ 4-Phospho-L-aspartate + H+ + NADPH  (cytosol)
   Genes: 272562.8.201_2.peg or 272562.8.772_2.peg

3. choline dehydrogenase, EC 1.1.1.-, 1.1.1.1
   Choline + NAD+ → betaine aldehyde + H+ + NADH  (cytosol)
   Genes: g.602.peg.3881 or g.602.peg.2637 or g.602.peg.985

4. glycine cleavage complex, EC 2.1.2.10
   S-Aminomethyldihydrolipoylprotein + 5,6,7,8-Tetrahydrofolate → Dihydrolipolprotein + 5,10-Methylenetetrahydrofolate + Ammonium  (cytosol)
   Genes: g.602.peg.670

5. Glycine Hydroxymethyltransferase, Reversible, EC 2.1.2.1
   L-serine + 5,6,7,8-Tetrahydrofolate ⇌ Glycine + H2O + 5,10-Methylenetetrahydrofolate  (cytosol)
   Genes: 272562.8.2464.peg

6. Threonine Aldolase, EC 4.1.2.5
   L-threonine ⇌ Acetaldehyde + Glycine  (cytosol)
   Genes: 272562.8.3602.peg

7. homoserine dehydrogenase (NADH), EC 1.1.1.3
   L-homoserine + NAD+ ⇌ L-Aspartate 4-semialdehyde + H+ + NADH  (cytosol)
   Genes: 272562.8.1206.peg

8. homoserine dehydrogenase (NADPH), EC 1.1.1.3
   L-homoserine + NADP+ ⇌ L-Aspartate 4-semialdehyde + H+ + NADPH  (cytosol)
   Genes: 272562.8.1206.peg

9. homoserine kinase, EC 2.7.1.39
   ATP + L-homoserine → ADP + H+ + O-phosphonato-L-homoserine(2-)  (cytosol)
   Genes: 272562.8.1435_6.peg

10. Threonine Synthase, EC 4.2.3.1
   H2O + O-phosphonato-L-homoserine(2-) → phosphate + L-threonine  (cytosol)
   Genes: 272562.8.1207.peg

11. Phosphoserine Phosphatase (L-Serine), EC 3.1.3.3
   H2O + O-Phospho-L-serine → phosphate + L-serine  (cytosol)
   Genes: 272562.8.2428_4.peg or 272562.8.448_4.peg

12. L-Serine hydro-lyase (adding homocysteine)
   Hydrogen sulfide + L-serine → L-cysteine + H2O  (cytosol)
   Genes: g.602.peg.382

13. serine-pyruvate aminotransferase, EC 2.6.1.51
   Pyruvate + L-serine ⇌ L-alanine + 3-hydroxypyruvate  (cytosol)
   Genes: (g.602.peg.3467 or g.602.peg.1020) and unknown gene